1-deoxy-D-xylulose 5-phosphate biosynthesis in Acrocarpospora corrugata

Class: Metabolic intermediate biosynthesis. Proteins placed by automatic annotation (unreviewed entries).

Sub-pathway: 1-deoxy-D-xylulose 5-phosphate from D-glyceraldehyde 3-phosphate and pyruvate
Step 1 of 1: 1-deoxy-D-xylulose-5-phosphate synthase (EC 2.2.1.7). Genes: dxs1 (Acor_04660, A0A5M3VNP5)
  D-glyceraldehyde 3-phosphate + pyruvate + H(+) = 1-deoxy-D-xylulose 5-phosphate + CO2 [RHEA:12605]
